Amino Acid Metabolism in Marinobacterium georgiense DSM 11526
Subsystem of EMBL GEMs Marinobacterium georgiense DSM 11526, a genome-scale metabolic model of Marinobacterium georgiense DSM 11526. It holds 3 reactions and 4 genes.
The model file names no subsystems; reactions are grouped by the subsystem or pathway that their identifiers have in BiGG, VMH, KEGG or MetaCyc, so a group may be only a fragment of its pathway.

1. L-alanine dehydrogenase (ALAD_L), EC 1.4.1.1
   L-Alanine + H2O + NAD+ => H+ + NADH + Ammonium + Pyruvate  (cytosol)
   Genes: WP_091826048.1

2. Ornithine transacetylase (ORNTAC), EC 2.3.1.35
   N2-Acetyl-L-ornithine + L-Glutamate <=> N-Acetyl-L-glutamate + Ornithine  (cytosol)
   Genes: WP_091827402.1 or WP_091827441.1

3. Phosphoserine:homoserine phosphotransferase (STPT1)
   L-Homoserine + O-Phospho-L-serine => O-Phospho-L-homoserine + L-Serine  (cytosol)
   Genes: WP_091826513.1